KDO(2)-lipid A biosynthesis in Pseudothauera lacus

Class: Glycolipid biosynthesis. Proteins placed by automatic annotation (unreviewed entries).

Other members. Genes: acpP (C8261_00260, A0A2T4IJF1)
